Flowering under drought stress

Organism: Ipomoea triloba
Source: Plant Reactome R-ITR-9928785

Inferred computationally, by protein orthology, from the curated rice pathway; names of forms and residue numbers follow that pathway's proteins.

Parent pathway: Responses to stimuli: abiotic stimuli and stresses
Contains the pathways:
- Severe drought
- Mild drought

Members (sub-pathways included) (20): LOC115998285, LOC115999030, LOC116001820, LOC116009920, LOC116014266, LOC116015266, LOC116016048, LOC116019803, LOC116020093, LOC116022495, LOC116022533, LOC116027366, LOC116030937, LOC116032376, LOC116032778, itb01g21840, itb04g31370, itb07g00380, itb15g01410, itb15g01420